Organism: Sinomonas atrocyanea. Proteins placed by automatic annotation (unreviewed entries).

Member: cytochrome-c oxidase (EC 7.1.1.9). Genes: SA2016_2081 (A0A127A1I6)
  4 Fe(II)-[cytochrome c] + O2 + 8 H(+)(in) = 4 Fe(III)-[cytochrome c] + 2 H2O + 4 H(+)(out) [RHEA:11436]

Pathway: oxidative phosphorylation (energy metabolism) in Sinomonas atrocyanea.
